One subsystem of Gut microbiome atlas model msp_1983, a genome-scale metabolic model of unclassified Prevotella (metagenomic species pangenome msp_1983): 13 reactions.
The model file names no subsystems; reactions are grouped by the subsystem or pathway that their identifiers have in BiGG, VMH, KEGG or MetaCyc, so a group may be only a fragment of its pathway.

reaction | equation | compartment | EC | gene rule | PMID
N6-Acetyl-LL-2,6-diaminoheptanedioate amidohydrolase | H2O + N-acetyl-LL-2,6-diaminopimelate -> Acetate + LL-2,6-Diaminopimelate | cytosol | 3.5.1.47 | - | -
LL-2,6-Diaminoheptanedioate 2-epimerase | LL-2,6-Diaminopimelate <-> meso-2,6-Diaminopimelate | cytosol | 5.1.1.7 | - | -
meso-2,6-Diaminoheptanedioate carboxy-lyase | H+ + meso-2,6-Diaminopimelate -> CO2 + L-Lysine | cytosol | 4.1.1.20 | - | -
N6-(L-1,3-Dicarboxypropyl)-L-lysine:NAD+ oxidoreductase | NADH + 2-Oxoglutarate + L-Lysine + H+ -> H2O + NAD + Saccharopine | cytosol | 1.5.1.7 | - | -
meso-2,6-diaminoheptanedioate:NADP+ oxidoreductase (deaminating) | H2O + NADP + meso-2,6-Diaminopimelate <-> NADPH + NH3 + H+ + L-2-Amino-6-oxopimelate | cytosol | 1.4.1.16 | - | -
UDP-N-acetylmuramoyl-L-alanyl-D-glutamate:meso-2,6- | ATP + meso-2,6-Diaminopimelate + UDP-N-acetylmuramoyl-L-alanyl-D-glutamate -> ADP + Phosphate + H+ + UDP-N-acetylmuramoyl-L-alanyl-D-gamma-glutamyl-meso-2-6-diaminopimelate | cytosol | 6.3.2.13 | - | -
UDP-N-acetylmuramoyl-L-alanyl-D-glutamyl-meso-2,6- | ATP + Ala-Ala + UDP-N-acetylmuramoyl-L-alanyl-D-gamma-glutamyl-meso-2-6-diaminopimelate -> ADP + Phosphate + H+ + UDP-N-acetylmuramoyl-L-alanyl-D-glutamyl-6-carboxy-L-lysyl-D-alanyl- D-alanine | cytosol | 6.3.2.10, 6.3.2.15 | - | -
LL-2,6-diaminoheptanedioate:2-oxoglutarate aminotransferase | 2-Oxoglutarate + LL-2,6-Diaminopimelate -> H2O + L-Glutamate + H+ + tetrahydrodipicolinate | cytosol | 2.6.1.83 | - | -
Acetyl-L,L-diaminopimelate aminotransferase | 2-Oxoglutarate + N-acetyl-LL-2,6-diaminopimelate <-> L-Glutamate + L-2-Acetamido-6-oxopimelate | cytosol | 2.6.1.- | - | -
N-Succinyl-L-2,6-diaminoheptanedioate:2-ocoglytarate | 2-Oxoglutarate + N-Succinyl-L-2,6-diaminopimelate <-> L-Glutamate + N-Succinyl-L-2-amino-6-oxopimelate | cytosol | 2.6.1.17 | - | -
Acetyl-CoA:L-2,3,4,5-tetrahydrodipicolinate N2-acetyltransferase | H2O + Acetyl-CoA + tetrahydrodipicolinate <-> CoA + L-2-Acetamido-6-oxopimelate | cytosol | 2.3.1.89 | - | -
2,3,4,5-Tetrahydrodipicolinate:NAD+ oxidoreductase | NAD + tetrahydrodipicolinate <-> NADH + H+ + Dihydrodipicolinate | cytosol | 1.3.1.26 | - | -
2,3,4,5-Tetrahydrodipicolinate:NADP+ oxidoreductase | NADP + tetrahydrodipicolinate <-> NADPH + H+ + Dihydrodipicolinate | cytosol | 1.3.1.26 | - | -

Subsystem: Lysine biosynthesis